One subsystem of AGORA2 Microvirga massiliensis JC119, a genome-scale metabolic model of Microvirga massiliensis JC119, version 2.01: 6 reactions and 5 genes.
Reactions are grouped by the subsystem they have in other AGORA2 strains.

- L-2-Amino-6-oxopimelate => H2O + H+ + 2,3,4,5-Tetrahydrodipicolinate in the cytoplasm. L-2-Amino-6-oxopimelate conversion to 2,3,4,5-Tetrahydrodipicolinate (spontaneous), no gene assigned.
- H2O + Succinyl-CoA + 2,3,4,5-Tetrahydrodipicolinate => CoA + N-Succinyl-2-L-amino-6-oxoheptanedioate in the cytoplasm. tetrahydrodipicolinate succinylase (EC 2.3.1.117), encoded by BN1233_RS05060.
- H2O + N-Succinyl-LL-2,6-diaminoheptanedioate => LL-2,6-Diaminoheptanedioate + Succinate in the cytoplasm. succinyl-diaminopimelate desuccinylase (EC 3.5.1.18), encoded by BN1233_RS05065.
- LL-2,6-Diaminoheptanedioate <=> meso-2,6-Diaminoheptanedioate in the cytoplasm. diaminopimelate epimerase (EC 5.1.1.7), encoded by BN1233_RS01885.
- meso-2,6-Diaminoheptanedioate + H+ => CO2 + L-lysine in the cytoplasm. diaminopimelate decarboxylase (EC 4.1.1.20), encoded by BN1233_RS32185.
- L-lysine <=> (3S)-3,6-Diaminohexanoate in the cytoplasm. Lysine 2,3-aminomutase (EC 5.4.3.2), encoded by BN1233_RS11835.

Genes: BN1233_RS32185, BN1233_RS01885, BN1233_RS11835, BN1233_RS05065, BN1233_RS05060

Subsystem: Lysine metabolism